L-isoleucine biosynthesis in Micromonospora echinaurantiaca

Class: Amino-acid biosynthesis. Proteins placed by automatic annotation (unreviewed entries).

Sub-pathway: 2-oxobutanoate from pyruvate
Step 1 of 3: (R)-citramalate synthase (EC 2.3.3.21). Genes: GA0070609_4539 (A0A1C5JK27)
  pyruvate + acetyl-CoA + H2O = (3R)-citramalate + CoA + H(+) [RHEA:19045]

Sub-pathway: L-isoleucine from 2-oxobutanoate
Step 1 of 4: acetolactate synthase (EC 2.2.1.6). Genes: GA0070609_4551 (A0A1C5JKA5), GA0070609_4550 (A0A1C5JKX5)
  2 pyruvate + H(+) = (2S)-2-acetolactate + CO2 [RHEA:25249]
Step 2 of 4: ketol-acid reductoisomerase (NADP(+)) (EC 1.1.1.86); ketol-acid reductoisomerase [NAD(P)(+)] (EC 1.1.1.383). Genes: ilvC (GA0070609_4549, A0A1C5JK85)
  (2R)-2,3-dihydroxy-3-methylbutanoate + NADP(+) = (2S)-2-acetolactate + NADPH + H(+) [RHEA:22068]
  (2R,3R)-2,3-dihydroxy-3-methylpentanoate + NADP(+) = (S)-2-ethyl-2-hydroxy-3-oxobutanoate + NADPH + H(+) [RHEA:13493]
Step 3 of 4: dihydroxy-acid dehydratase (EC 4.2.1.9). Genes: ilvD (GA0070609_4553, A0A1C5JL14)
  (2R)-2,3-dihydroxy-3-methylbutanoate = 3-methyl-2-oxobutanoate + H2O [RHEA:24809]
  (2R,3R)-2,3-dihydroxy-3-methylpentanoate = (S)-3-methyl-2-oxopentanoate + H2O [RHEA:27694]
Step 4 of 4: branched-chain-amino-acid transaminase (EC 2.6.1.42). Genes: GA0070609_4544 (A0A1C5JJZ3)
  L-valine + 2-oxoglutarate = 3-methyl-2-oxobutanoate + L-glutamate [RHEA:24813]
  L-isoleucine + 2-oxoglutarate = (S)-3-methyl-2-oxopentanoate + L-glutamate [RHEA:24801]
  L-leucine + 2-oxoglutarate = 4-methyl-2-oxopentanoate + L-glutamate [RHEA:18321]
